MapMan bin: RNA processing > RNA 3'-end processing > mRNA polyadenylation > Cleavage Factor I (CF-Im) complex
Species: Cucumis sativus L.
Database: MapMan bin assignment (PLAZA 5.0)
Identifier: 16.3.1.4
Parent bin: RNA processing > RNA 3'-end processing > mRNA polyadenylation
Child terms with annotated genes: RNA processing > RNA 3'-end processing > mRNA polyadenylation > Cleavage Factor I (CF-Im) complex > component CPFS5/CFIm25 (2); RNA processing > RNA 3'-end processing > mRNA polyadenylation > Cleavage Factor I (CF-Im) complex > component CPFS6/CFIm68 (3)

RNA processing > RNA 3'-end processing > mRNA polyadenylation > Cleavage Factor I (CF-Im) complex > component CPFS5/CFIm25 (2):
CsaV3_2G001320, CsaV3_3G009050

RNA processing > RNA 3'-end processing > mRNA polyadenylation > Cleavage Factor I (CF-Im) complex > component CPFS6/CFIm68 (3):
CsaV3_7G011270, CsaV3_7G012660, CsaV3_7G012700
